# guanidinoacetate methyltransferase deficiency pathway

Organism: Ictidomys tridecemlineatus
Source: Rat Genome Database Pathway Ontology annotations
Evidence codes: ISO sequence orthology

An autosomal recessive condition resulting from alterations in creatine metabolism due to mutations in the GAMT gene.

Genes annotated directly: ISO from SMPDB (19):
P4ha3 Cps1 Gamt Otc Nos1 Prodh Ass1 Eprs1 Gatm Slc25a15 Ckb Rars2 Oat Dao Glud1 Asl Aldh4a1 Pycr2 Got1

Identifier: PW:0002215
Parent terms: is a movement disorder pathway
